Galactose metabolism - Acidithiobacillus ferridurans
KEGG pathway afj00052
Organism: Acidithiobacillus ferridurans (Prokaryotes > Bacteria > other Pseudomonadota > Acidithiobacillus)
Genes are placed on KEGG's reference pathway by orthology. The organism may not use every step.
Class: Metabolism > Carbohydrate metabolism

Reactions:
- UDP-alpha-D-galactose <=> UDP-glucose. UDP-glucose <=> UDP-alpha-D-galactose (R00291, EC 5.1.3.2). Catalysed by UDP-glucose 4-epimerase: AFERRID_03970, AFERRID_04590.
- D-Tagatose 6-phosphate <=> D-Tagatose 1,6-bisphosphate. D-Tagatose 6-phosphate + ATP <=> D-Tagatose 1,6-bisphosphate + ADP (R03236, EC 2.7.1.11). Catalysed by 6-phosphofructokinase 2: AFERRID_27760.
- D-Tagatose 6-phosphate <=> D-Tagatose 1,6-bisphosphate. CTP + D-Tagatose 6-phosphate <=> CDP + D-Tagatose 1,6-bisphosphate (R03237, EC 2.7.1.11). Catalysed by 6-phosphofructokinase 2: AFERRID_27760.
- D-Tagatose 6-phosphate <=> D-Tagatose 1,6-bisphosphate. UTP + D-Tagatose 6-phosphate <=> UDP + D-Tagatose 1,6-bisphosphate (R03238, EC 2.7.1.11). Catalysed by 6-phosphofructokinase 2: AFERRID_27760.
- D-Tagatose 6-phosphate <=> D-Tagatose 1,6-bisphosphate. ITP + D-Tagatose 6-phosphate <=> IDP + D-Tagatose 1,6-bisphosphate (R03239, EC 2.7.1.11). Catalysed by 6-phosphofructokinase 2: AFERRID_27760.
- alpha-D-Glucose <=> alpha-D-Glucose 6-phosphate. ATP + alpha-D-Glucose <=> ADP + alpha-D-Glucose 6-phosphate (R01786, EC 2.7.1.2). Catalysed by glucokinase: AFERRID_07920.
- D-Glucose 1-phosphate <=> UDP-glucose. UTP + D-Glucose 1-phosphate <=> Diphosphate + UDP-glucose (R00289, EC 2.7.7.9). Catalysed by UTP--glucose-1-phosphate uridylyltransferase: AFERRID_07300, AFERRID_16810.
- D-Glucose 1-phosphate <=> alpha-D-Glucose 6-phosphate (R00959, EC 5.4.2.2). Catalysed by phosphoglucomutase: AFERRID_03990.
